AGORA2 Ralstonia sp 5 7 47FAA: Urea cycle
Organism: Ralstonia sp 5 7 47FAA
8 reactions and 11 genes.

reaction | equation | compartment | EC | gene rule | PMID
N-acetylglutamate synthase | Acetyl-CoA + L-glutamate => N-acetyl-L-glutamate(2-) + Coenzyme A + proton | cytosol | 2.3.1.1 | 658664.3.2555_1.peg or 658664.3.3776_1.peg or 658664.3.4522_19_1.peg or 658664.3.4522_19_1.peg | -
Acetylornithine deacetylase, reversible | N(2)-acetyl-L-ornithine + Water <=> Acetate + Ornithine | cytosol | 3.5.1.14, 3.5.1.16 | 658664.3.1727.peg or 658664.3.1727.peg or 658664.3.1815_14.peg or 658664.3.2957_8.peg | -
ornithine carbamoyltransferase | Carbamoyl phosphate + Ornithine <=> L-citrulline + proton + hydrogenphosphate | cytosol | 2.1.3.3 | 658664.3.2842_21.peg | -
Ornithine Decarboxylase | proton + Ornithine => Carbon dioxide + Putrescine | cytosol | 4.1.1.17 | 658664.3.peg.3028 | -
Spermidine Synthase | S-Adenosylmethioninamine + Putrescine => 5-Methylthioadenosine + proton + Spermidine | cytosol | 2.5.1.16 | 658664.3.peg.1014 | -
N-acetyl-g-glutamyl-phosphate reductase | 2-acetamido-5-oxopentanoate + Nicotinamide adenine dinucleotide phosphate + hydrogenphosphate <=> N-acetyl-L-gamma-glutamyl phosphate(3-) + proton + Nicotinamide adenine dinucleotide phosphate - reduced | cytosol | 1.2.1.38 | 658664.3.1819_5.peg | -
Arginase | L-arginine + Water => Ornithine + Urea | cytosol | 3.5.3.1 | 658664.3.peg.1728 | -
L-Glutamate 5-Semialdehyde Dehydratase (Spontaneous) | L-Glutamate 5-semialdehyde => 1-Pyrroline-5-carboxylate + Water + proton | cytosol | - | - | -

Genes: 658664.3.2555_1.peg, 658664.3.3776_1.peg, 658664.3.4522_19_1.peg, 658664.3.1727.peg, 658664.3.1815_14.peg, 658664.3.2957_8.peg, 658664.3.1819_5.peg, 658664.3.peg.1728, 658664.3.2842_21.peg, 658664.3.peg.3028, 658664.3.peg.1014